Organism: Pontibacter korlensis. Proteins placed by automatic annotation (unreviewed entries).

Sub-pathway: protoheme from protoporphyrin-IX
Step 1 of 1: protoporphyrin ferrochelatase (EC 4.98.1.1); coproporphyrin ferrochelatase (EC 4.99.1.9). Genes: hemH (PKOR_04430, A0A0E3ZEW4)
  heme b + 2 H(+) = protoporphyrin IX + Fe(2+) [RHEA:22584]
  Fe-coproporphyrin III + 2 H(+) = coproporphyrin III + Fe(2+) [RHEA:49572]

Not placed at a step:
Member: coproporphyrinogen III oxidase (coproporphyrin-forming) (EC 1.3.3.15). Genes: PKOR_11305 (A0A0E3ZFM3)
  coproporphyrinogen III + 3 O2 = coproporphyrin III + 3 H2O2 [RHEA:43436]

Pathway: protoheme biosynthesis (porphyrin-containing compound metabolism) in Pontibacter korlensis.
